Pathway: Histidine metabolism - Methanosarcina siciliae C2J
KEGG pathway msj00340
Organism: Methanosarcina siciliae C2J (Prokaryotes > Archaea > Methanobacteriota > Methanosarcina)
The steps and any description are KEGG's general ones. This genome's genes are matched to them by orthology.
Class: Metabolism > Amino acid metabolism

[Histidine biosynthesis, PRPP => histidine (module M00026, partly present)]
1. 5-Phospho-alpha-D-ribose 1-diphosphate <=> 1-(5-Phospho-D-ribosyl)-ATP. 1-(5-Phospho-D-ribosyl)-ATP + Diphosphate <=> ATP + 5-Phospho-alpha-D-ribose 1-diphosphate (R01071, EC 2.4.2.17). Catalysed by ATP phosphoribosyltransferase: MSSAC_0207.
2. 1-(5-Phospho-D-ribosyl)-ATP => Phosphoribosyl-AMP. 1-(5-Phospho-D-ribosyl)-ATP + H2O <=> Phosphoribosyl-AMP + Diphosphate (R04035, EC 3.6.1.31). Catalysed by phosphoribosyl-ATP pyrophosphohydrolase: MSSAC_1395.
3. Phosphoribosyl-AMP => 5-(5-Phospho-D-ribosylaminoformimino)-1-(5-phosphoribosyl)-imidazole-4-carboxamide. Phosphoribosyl-AMP + H2O <=> 5-(5-Phospho-D-ribosylaminoformimino)-1-(5-phosphoribosyl)-imidazole-4-carboxamide (R04037, EC 3.5.4.19). Catalysed by phosphoribosyl-AMP cyclohydrolase: MSSAC_0832.
4. 5-(5-Phospho-D-ribosylaminoformimino)-1-(5-phosphoribosyl)-imidazole-4-carboxamide <=> N-(5'-Phospho-D-1'-ribulosylformimino)-5-amino-1-(5''-phospho-D-ribosyl)-4-imidazolecarboxamide (R04640, EC 5.3.1.16). Catalysed by phosphoribosylformimino-5-aminoimidazole carboxamide ribotide isomerase: MSSAC_0208, MSSAC_4116.
5. N-(5'-Phospho-D-1'-ribulosylformimino)-5-amino-1-(5''-phospho-D-ribosyl)-4-imidazolecarboxamide => D-erythro-1-(Imidazol-4-yl)glycerol 3-phosphate. N-(5'-Phospho-D-1'-ribulosylformimino)-5-amino-1-(5''-phospho-D-ribosyl)-4-imidazolecarboxamide + L-Glutamine <=> D-erythro-1-(Imidazol-4-yl)glycerol 3-phosphate + 1-(5'-Phosphoribosyl)-5-amino-4-imidazolecarboxamide + L-Glutamate (R04558, EC 4.3.2.10). Catalysed by imidazole glycerol-phosphate synthase subunit HisF: MSSAC_0471; imidazole glycerol-phosphate synthase subunit HisH: MSSAC_0842.
6. D-erythro-1-(Imidazol-4-yl)glycerol 3-phosphate => 3-(Imidazol-4-yl)-2-oxopropyl phosphate. D-erythro-1-(Imidazol-4-yl)glycerol 3-phosphate <=> 3-(Imidazol-4-yl)-2-oxopropyl phosphate + H2O (R03457, EC 4.2.1.19). Catalysed by imidazoleglycerol-phosphate dehydratase: MSSAC_0209.
7. 3-(Imidazol-4-yl)-2-oxopropyl phosphate <=> L-Histidinol phosphate. L-Histidinol phosphate + 2-Oxoglutarate <=> 3-(Imidazol-4-yl)-2-oxopropyl phosphate + L-Glutamate (R03243, EC 2.6.1.9). Catalysed by histidinol-phosphate aminotransferase: MSSAC_0096.
8. L-Histidinol phosphate => L-Histidinol. Reaction R03013. No gene is listed for this step.
9. L-Histidinol => L-Histidinal. L-Histidinol + NAD+ <=> L-Histidinal + NADH + H+ (R03012, EC 1.1.1.23). Catalysed by histidinol dehydrogenase: MSSAC_3235.
10. L-Histidinal => L-Histidine. L-Histidinal + H2O + NAD+ <=> L-Histidine + NADH + H+ (R01163, EC 1.1.1.23). Catalysed by histidinol dehydrogenase: MSSAC_3235.
